Fanconi anemia pathway - Geotrypetes seraphini (Gaboon caecilian)
KEGG pathway gsh03460
Organism: Geotrypetes seraphini (Gaboon caecilian) (Eukaryotes > Animals > Amphibians > Gymnophiona)
Genes are placed on KEGG's reference pathway by orthology. The organism may not use every step.
Class: Genetic Information Processing > Replication and repair

Interactions and regulation (reference wiring, genes placed by orthology)
Key: -> activation, -| inhibition, => induced expression, =| repressed expression, --- binding, -+- dissociation, ..> indirect effect, -/- lost interaction, ... state change.
The complex of ATRIP + ATR phosphorylates FANCM, FANCA, FANCG and FANCI
FANCM --- FAAP24; CENPS/CENPX/117348782 [STRA13]
FAAP24 --- TELO2
TELO2 -> ATR
ATR phosphorylates BRCA1
the complex of USP1 + WDR48 -| FANCL
The complex of FANCM + FANCG + FANCL + FAAP100 + FANCA + FANCB + UBE2T/117346739 [UBE2T] + CENPS/CENPX/117348782 [STRA13] + FANCC + FAAP24 + HES4/HES1/117350756 [HES1] + FANCE + FANCF ubiquitinates FANCI and FANCD2
FANCD2 -> BRCA2; FAN1
BRCA2 -> RAD51
FAN1 -> the complex of MLH1 + PMS2
the complex of BLM + RMI1 + RMI2 + TOP3B/TOP3A --- FANCM; RPA1/RPA2/RPA3
BRIP1 --- the complex of PALB2 + BRCA2
BRIP1 -> the complex of MLH1 + PMS2
the complex of PALB2 + BRCA2 -> RAD51C

Genes
REV3L (117358197): DNA polymerase zeta catalytic subunit isoform X1 [K02350; EC 2.7.7.7]
TOP3B (117366051): DNA topoisomerase 3-beta-1 [K03165; EC 5.6.2.1]
TOP3A (117369186): DNA topoisomerase 3-alpha isoform X1 [K03165; EC 5.6.2.1]
POLH (117356846): DNA polymerase eta [K03509; EC 2.7.7.7]
POLI (117355514): DNA polymerase iota isoform X1 [K03510; EC 2.7.7.7]
POLK (117353094): DNA polymerase kappa isoform X1 [K03511; EC 2.7.7.7]
REV1 (117362201): DNA repair protein REV1 [K03515; EC 2.7.7.-]
RAD51 (117364011): DNA repair protein RAD51 homolog 1 isoform X1 [K04482]
HES4 (117348791): hairy and enhancer of split 1 [K06054]
117350756: hairy and enhancer of split 1 [K06054]
HES1 (117366853): hairy and enhancer of split 1 [K06054]
ATR (117366706): serine/threonine-protein kinase ATR isoform X1 [K06640; EC 2.7.11.1]
RPA1 (117349239): replication factor A1 [K07466]
MLH1 (117353934): DNA mismatch repair protein MLH1 [K08734]
BRCA2 (117362281): breast cancer type 2 susceptibility protein isoform X1 [K08775]
MUS81 (117364445): crossover junction endonuclease MUS81 [K08991; EC 3.1.22.-]
SLX4 (117369333): structure-specific endonuclease subunit SLX4 isoform X1 [K10484]
BRCA1 (117347289): breast cancer type 1 susceptibility protein isoform X1 [K10605; EC 2.3.2.27]
FANCL (117356710): E3 ubiquitin-protein ligase FANCL isoform X1 [K10606; EC 2.3.2.27]
RPA2 (117366035): replication factor A2 [K10739]
RPA3 (117354125): replication factor A3 [K10740]
ERCC4 (117345778): DNA excision repair protein ERCC-4 [K10848; EC 3.1.-.-]
ERCC1 (117347967): DNA excision repair protein ERCC-1 [K10849]
PMS2 (117369286): DNA mismatch repair protein PMS2 [K10858]
RAD51C (117349278): RAD51-like protein 2 [K10870]
EME2 (117369275): crossover junction endonuclease EME2 [K10883]
FANCA (117358759): fanconi anemia group A protein [K10888]
FANCB (117363152): fanconi anemia group B protein [K10889]
FANCC (117352056): fanconi anemia group C protein [K10890]
FANCD2 (117351061): fanconi anemia group D2 protein [K10891]
FANCE (117347449): fanconi anemia group E protein [K10892]
FANCF (117366054): fanconi anemia group F protein [K10893]
FANCG (117356711): fanconi anemia group G protein [K10894]
FANCI (117348682): fanconi anemia group I protein [K10895]
FANCM (117363593): fanconi anemia group M protein [K10896]
PALB2 (117345461): partner and localizer of BRCA2 [K10897]
FAAP24 (117359445): fanconi anemia-associated protein [K10898]
BLM (117348345): recQ-like DNA helicase BLM isoform X1 [K10901; EC 5.6.2.4]
ATRIP (117351459): ATR interacting protein [K10905]
RMI1 (117351985): RecQ-mediated genome instability protein 1 [K10990]
FAAP100 (117368189): fanconi anemia core complex 100 kDa subunit [K10993]
TELO2 (117345652): telomere length regulation protein [K11137]
CENPS (117349371): centromere protein S [K11511]
USP1 (117346947): ubiquitin carboxyl-terminal hydrolase 1 [K11832; EC 3.4.19.12]
117346739: ubiquitin-conjugating enzyme E2 T-like [K13960; EC 2.3.2.23]
UBE2T (117347171): ubiquitin-conjugating enzyme E2 T isoform X1 [K13960; EC 2.3.2.23]
117360577: structure-specific endonuclease subunit SLX1 [K15078; EC 3.6.1.-]
117348782: centromere protein X [K15360]
CENPX (117368169): centromere protein X [K15360]
WDR48 (117354346): WD repeat-containing protein 48 [K15361]
BRIP1 (117349379): Fanconi anemia group J protein isoform X1 [K15362; EC 5.6.2.3]
FAN1 (117348533): fanconi-associated nuclease 1 isoform X1 [K15363; EC 3.1.21.-, 3.1.4.1]
RMI2 (117345616): RecQ-mediated genome instability protein 2 [K15365]
